1241982.8 (emmamglass/ProbioticsAndWomensHealth): Phenylalanine, tyrosine and tryptophan biosynthesis
Organism: Chryseobacterium nakagawai
19 reactions and 22 genes.
The model file names no subsystems; reactions are grouped by the subsystem or pathway that their identifiers have in BiGG, VMH, KEGG or MetaCyc, so a group may be only a fragment of its pathway.
The model names genes by KEGG entries, such as cnk:EG343_17950. These are probably homologs, not this organism's own genes.

reaction | equation | compartment | EC | gene rule | PMID
Shikimate 5-Dehydrogenase | Shikimate + NADP ⇌ NADPH + H+ + 3-Dehydroshikimate | cytosol | 1.1.1.25, 1.1.1.282 | cnk:EG343_17950 or puv:PUV_21100 | -
3-DEHYDROQUINATE-DEHYDRATASE-RXN | 5-Dehydroquinate ⇌ 3-Dehydroshikimate + H2O | cytosol | 4.2.1.10 | cnk:EG343_16020 or puv:PUV_21100 | -
L-arogenate:2-oxoglutarate aminotransferase | Pretyrosine + Oxaloacetate ⇌ L-Aspartate + Prephenate | cytosol | 2.6.1.57, 2.6.1.78 | mdv:C5Q96_00430 | -
Prephenate Dehydrogenase | Prephenate + NAD → p-hydroxyphenylpyruvate + NADH + CO2 | cytosol | 1.3.1.12 | cnk:EG343_22100 | -
Prephenate Dehydratase | H+ + Prephenate → H2O + CO2 + Phenylpyruvate | cytosol | 4.2.1.51, 4.2.1.91 | cnk:EG343_23365 | -
ATP:shikimate 3-phosphotransferase | ATP + Shikimate ⇌ ADP + H+ + 3-phosphoshikimate | cytosol | 2.7.1.71 | cnk:EG343_18615 | -
3-Phosphoshikimate 1-Carboxyvinyltransferase | 3-phosphoshikimate + Phosphoenolpyruvate → 5-O--1-Carboxyvinyl-3-phosphoshikimate + Phosphate | cytosol | 2.5.1.19 | cnk:EG343_12120 or rar:RIA_1481 or elt:FGE20_03965 | -
Chorismate Synthase | 5-O--1-Carboxyvinyl-3-phosphoshikimate → Phosphate + Chorismate | cytosol | 4.2.3.5 | cnk:EG343_09630 | -
ANS | L-Glutamine + Chorismate → Anthranilate + Pyruvate + L-Glutamate + H+ | cytosol | 4.1.3.27 | cnk:EG343_23090 or cnk:EG343_23095 | -
ANPRT | Anthranilate + PRPP → PPi + H+ + N-5-phosphoribosyl-anthranilate | cytosol | 2.4.2.18 | daa:AKL17_1428 or cnk:EG343_23085 | -
Pra Isomerase | N-5-phosphoribosyl-anthranilate ⇌ 1-(2-carboxyphenylamino)-1-deoxyribulose 5-phosphate | cytosol | 5.3.1.24 | cnk:EG343_23075 | -
1-(2-Carboxyphenylamino)-1-deoxy-D-ribulose-5-phosphate | H+ + 1-(2-carboxyphenylamino)-1-deoxyribulose 5-phosphate → H2O + CO2 + Indoleglycerol phosphate | cytosol | 4.1.1.48 | cnk:EG343_23080 | -
(1S,2R)-1-C-(Indol-3-Yl)Glycerol 3-Phosphate D-Glyceraldehyde-3-Phosphate-Lyase | Indoleglycerol phosphate ⇌ indol + Glyceraldehyde3-phosphate | cytosol | 4.1.2.8, 4.2.1.20 | cnk:EG343_23060 or cnk:EG343_23055 | -
L-Serine hydro-lyase (adding indoleglycerol-phosphate) | L-Serine + indol → H2O + L-Tryptophan | cytosol | 4.2.1.122, 4.2.1.20 | cnk:EG343_23060 or cnk:EG343_23055 | -
Chorismate Pyruvate-Lyase (Amino-Accepting; Anthranilate-Forming) | NH3 + Chorismate → H2O + Pyruvate + H+ + Anthranilate | cytosol | 4.1.3.27 | cnk:EG343_23090 or cnk:EG343_23095 | -
Chorismate Mutase | Chorismate → Prephenate | cytosol | 5.4.99.5 | ppt:PPS_4894 or cnk:EG343_25305 | -
L-Arogenate hydro-lyase (decarboxylating) | H+ + Pretyrosine → H2O + CO2 + L-Phenylalanine | cytosol | 4.2.1.51, 4.2.1.91 | cnk:EG343_23365 | -
Phosphoenolpyruvate:D-Erythrose-4-Phosphate C-(1-Carboxyvinyl)Transferase (Phosphate Hydrolysing, 2-Carboxy-2-Oxoethyl-Forming) | H2O + Phosphoenolpyruvate + D-Erythrose4-phosphate → DAHP + Phosphate | cytosol | 2.5.1.54, 4.1.2.15 | - | -
3-Dehydroquinate-Synthase-Rxn.D | DAHP → Phosphate + 5-Dehydroquinate | cytosol | 4.2.3.4 | cnk:EG343_01235 | -

Genes: cnk:EG343_16020, puv:PUV_21100, cnk:EG343_23090, cnk:EG343_23095, cnk:EG343_23075, cnk:EG343_22100, cnk:EG343_17950, ppt:PPS_4894, cnk:EG343_25305, cnk:EG343_23060, cnk:EG343_23055, cnk:EG343_12120, rar:RIA_1481, elt:FGE20_03965, cnk:EG343_09630, cnk:EG343_23080, mdv:C5Q96_00430, daa:AKL17_1428, cnk:EG343_23085, cnk:EG343_18615, cnk:EG343_23365, cnk:EG343_01235